L-phenylalanine degradation in Nocardiopsis algeriensis

Class: Amino-acid degradation. Proteins placed by automatic annotation (unreviewed entries).

Other members. Genes: FHS13_002011 (A0A841IPE2)
